Organism: Bordetella bronchiseptica RB50. Proteins placed by automatic annotation (unreviewed entries).

Sub-pathway: FAD from FMN
Step 1 of 1: FAD synthase (EC 2.7.7.2); riboflavin kinase (EC 2.7.1.26). Genes: ribF (BB2173, A0A0H3LLF8)
  FMN + ATP + H(+) = FAD + diphosphate [RHEA:17237]
  riboflavin + ATP = FMN + ADP + H(+) [RHEA:14357]

Pathway: FAD biosynthesis (cofactor biosynthesis) in Bordetella bronchiseptica RB50.
